Cysteine Metabolism in Arcobacter lanthieri AF1440
Subsystem of EMBL GEMs Arcobacter lanthieri AF1440, a genome-scale metabolic model of Arcobacter lanthieri AF1440. It holds 7 reactions and 12 genes.
The model file names no subsystems; reactions are grouped by the subsystem or pathway that their identifiers have in BiGG, VMH, KEGG or MetaCyc, so a group may be only a fragment of its pathway.

1. Alanyl aminopeptidase (cys-gly) (AMPTASECG), EC 3.4.13.18
   Cys-Gly + H2O => L-Cysteine + Glycine  (cytosol)
   Genes: ALANTH_RS03420 [WP_026807502_1] or ALANTH_RS06865 [WP_026807862_1] or ALANTH_RS07820 [WP_026808046_1]

2. Cysteine Desulfhydrase (CYSDS), EC 4.4.1.8
   L-Cysteine + H2O => Hydrogen sulfide + Ammonium + Pyruvate  (cytosol)
   Genes: ALANTH_RS03390 [WP_026807498_1]

3. Cysteine synthase (CYSS), EC 2.5.1.65
   O-Acetyl-L-serine + Hydrogen sulfide => Acetate + L-Cysteine + H+  (cytosol)
   Genes: cysK [WP_026802767_1] or ALANTH_RS11025 [WP_026807050_1] or ALANTH_RS11185 [WP_026807065_1]

4. Sulfate adenyltransferase (SADT2), EC 2.7.7.4
   ATP + GTP + H2O + Sulfate => Adenosine 5'-phosphosulfate + GDP + Phosphate + Diphosphate  (cytosol)
   Genes: tuf [WP_026803894_1] or (cysD [WP_026802770_1] and typA [WP_026802807_1])

5. Serine O-acetyltransferase (SERAT), EC 2.3.1.30
   Acetyl-CoA + L-Serine <=> O-Acetyl-L-serine + Coenzyme A  (cytosol)
   Genes: cysE [WP_026802789_1] or cysE [WP_029888303_1]

6. O-acetyl-L-serine sulfhydrylase (SLCYSS), EC 2.5.1.47
   O-Acetyl-L-serine + Thiosulfate => Acetate + S-Sulfo-L-cysteine  (cytosol)
   Genes: ALANTH_RS11185 [WP_026807065_1] or WP_081801338.1

7. S-sulfo-L-cysteine sulfite lyase (SCYSSL)
   2 Reduced glutathione + S-Sulfo-L-cysteine => L-Cysteine + Oxidized glutathione + H+ + Sulfite  (cytosol)